AIM2: predicted functional interactions
Reactome functional interaction network. Organism: Homo sapiens.

AIM2 has a predicted functional interaction (classifier score) with PYCARD (0.96), TRIM11 (0.91).